Riboflavin metabolism in Azospirillum brasilense Sp245
Subsystem of Path2Models BMID000000142399, a genome-scale metabolic model of Azospirillum brasilense Sp245. It holds 10 reactions and 8 genes.
The model assigns no subsystems; reactions are grouped by the KEGG pathway of their KEGG reaction, so a group may be only a fragment of its pathway. Arrows are two-way because the pipeline did not curate directions.

1. ATP:FMN adenylyltransferase, EC 2.7.7.2
   H(+) + ATP + flavin mononucleotide ⇌ diphosphate(3-) + FAD  (intracellular)
   Genes: AZOBR_70017

2. GTP 7,8-8,9-dihydrolase (diphosphate-forming), EC 3.5.4.25
   3 H2O + GTP ⇌ 2 H(+) + diphosphate(3-) + formate + 2,5-diamino-4-hydroxy-6-(5-phosphonatoribosylamino)pyrimidine(3-)  (intracellular)
   Genes: AZOBR_10418 or AZOBR_140243

3. 2,5-Diamino-6-hydroxy-4-(5-phosphoribosylamino)-pyrimidine 2-aminohydrolase, EC 3.5.4.26
   H(+) + H2O + 2,5-diamino-4-hydroxy-6-(5-phosphonatoribosylamino)pyrimidine(3-) ⇌ NH4(+) + 5-amino-6-(5-phospho-D-ribosylamino)uracil  (intracellular)
   Genes: AZOBR_140241

4. 5-amino-6-(5-phosphoribitylamino)uracil:NADP+ 1'-oxidoreductase, EC 1.1.1.193
   H(+) + 5-amino-6-(5-phospho-D-ribosylamino)uracil + NADPH ⇌ 5-amino-6-(5-phospho-D-ribitylamino)uracil + NADP(+)  (intracellular)
   Genes: AZOBR_140241

5. D-ribulose 5-phosphate formate-lyase (L-3,4-dihydroxybutan-2-one 4-phosphate-forming), EC 4.1.99.12
   H(+) + 1-deoxy-L-glycero-tetrulose 4-phosphate + formate ⇌ D-ribulose 5-phosphate(2-)  (intracellular)
   Genes: AZOBR_10418 or AZOBR_140243 or AZOBR_40419

6. ATP:riboflavin 5'-phosphotransferase, EC 2.7.1.26
   H(+) + flavin mononucleotide + ADP ⇌ riboflavin + ATP  (intracellular)
   Genes: AZOBR_70017

7. 6,7-Dimethyl-8-(1-D-ribityl)lumazine:6,7-dimethyl-8-(1-D-ribityl)lumazine 2,3-butanediyltransferase, EC 2.5.1.9
   H(+) + riboflavin + 5-amino-6-(D-ribitylamino)uracil ⇌ H(+) + 2 6,7-dimethyl-8-(1-D-ribityl)lumazine  (intracellular)
   Genes: AZOBR_140242

8. 5-amino-6-(D-ribitylamino)uracil butanedionetransferase, EC 2.5.1.78, 2.5.1.9
   H(+) + 6,7-dimethyl-8-(1-D-ribityl)lumazine + 2 H2O + phosphate ⇌ H(+) + 1-deoxy-L-glycero-tetrulose 4-phosphate + 5-amino-6-(D-ribitylamino)uracil  (intracellular)
   Genes: AZOBR_140244

9. CTP:riboflavin 5'-phosphotransferase, EC 2.7.1.161
   H(+) + CDP + flavin mononucleotide ⇌ riboflavin + CTP(3-)  (intracellular)
   Genes: AZOBR_70017

10. R09083, EC 1.14.99.40
   5,6-dimethylbenzimidazole + H2O + D-erythrose 4-phosphate(2-) ⇌ FMNH2 + dioxygen  (intracellular)
   Genes: AZOBR_p140044